A KEGG organism pathway
Organism: Mammaliicoccus fleurettii (Prokaryotes > Bacteria > Bacilli > Mammaliicoccus)
Derived from the reference map by orthology, which does not show that the pathway is active here.

## Reactions
  L-Ascorbate 6-phosphate => 3-Dehydro-L-gulonate 6-phosphate. L-Ascorbate 6-phosphate + H2O <=> 3-Dehydro-L-gulonate 6-phosphate (R07677, EC 3.1.1.-). Catalysed by L-ascorbate 6-phosphate lactonase: ulaG (FOB90_02920).
  D-Glucuronolactone <=> D-Glucarate. D-Glucuronolactone + NAD+ + 2 H2O <=> D-Glucarate + NADH + H+ (R02957, EC 1.2.1.3). Catalysed by aldehyde dehydrogenase (NAD+): FOB90_04265, FOB90_05595.
  2,5-Dioxopentanoate <=> 2-Oxoglutarate. 2,5-Dioxopentanoate + NADP+ + H2O <=> 2-Oxoglutarate + NADPH + H+ (R00264, EC 1.2.1.3). Catalysed by aldehyde dehydrogenase (NAD+): FOB90_04265, FOB90_05595.

The pathway described above: Ascorbate and aldarate metabolism - Mammaliicoccus fleurettii
KEGG pathway sff00053
Class: Metabolism > Carbohydrate metabolism
